Organism: Quercus lobata
Source: MapMan bin assignment (PLAZA 5.0)

E3 ubiquitin protein ligase (15):
QL03p068099, QL02p031126, APC10, LOC115979138, APC7, QL10p027831, HBT, QL02p081076, LOC115963448, QL08p045017, LOC115991628, QL08p063313, QL03p013942, QL93p2016_0008, QL08p026113

E2 ubiquitin-conjugating protein (2):
LOC115955965 LOC115981776

Activator protein (1):
LOC115954853

Activator protein (4):
- LOC115951255 (cell division cycle 20.2, cofactor of APC complex-like)
- LOC115988535 (cell division cycle 20.2, cofactor of APC complex-like)
- LOC115960880 (cell division cycle 20.2, cofactor of APC complex-like)
- LOC115964461 (cell division cycle 20.1, cofactor of APC complex-like)

Regulatory protein (8):
- LOC115952286 (protein POLYCHOME-like)
- LOC115983908 (uncharacterized LOC115983908)
- LOC115987740 (protein POLYCHOME-like)
- LOC115991951 (uncharacterized LOC115991951)
- QL04p064786
- QL05p043498
- QL05p043518
- QL07p023657

MapMan bin: Cell cycle organisation > mitosis and meiosis > metaphase to anaphase transition > Anaphase-Promoting Complex/Cyclosome (APC/C)-dependent ubiquitination
Identifier: 13.3.3.1
Parent bin: Cell cycle organisation > mitosis and meiosis > metaphase to anaphase transition
Child terms with annotated genes: Cell cycle organisation > mitosis and meiosis > metaphase to anaphase transition > Anaphase-Promoting Complex/Cyclosome (APC/C)-dependent ubiquitination > APC/C E3 ubiquitin protein ligase complex (15); Cell cycle organisation > mitosis and meiosis > metaphase to anaphase transition > Anaphase-Promoting Complex/Cyclosome (APC/C)-dependent ubiquitination > E2 ubiquitin-conjugating protein (2); Cell cycle organisation > mitosis and meiosis > metaphase to anaphase transition > Anaphase-Promoting Complex/Cyclosome (APC/C)-dependent ubiquitination > activator protein (FZR) (1); Cell cycle organisation > mitosis and meiosis > metaphase to anaphase transition > Anaphase-Promoting Complex/Cyclosome (APC/C)-dependent ubiquitination > activator protein (CDC20) (4); Cell cycle organisation > mitosis and meiosis > metaphase to anaphase transition > Anaphase-Promoting Complex/Cyclosome (APC/C)-dependent ubiquitination > regulatory protein (OSD1/UVI4) (8)
